One subsystem of EMBL GEMs Ralstonia solanacearum GMI1000, a genome-scale metabolic model of Ralstonia solanacearum GMI1000: 16 reactions and 14 genes.
The model file names no subsystems; reactions are grouped by the subsystem or pathway that their identifiers have in BiGG, VMH, KEGG or MetaCyc, so a group may be only a fragment of its pathway.

1. 4-Coumarate:Coa Ligase (AMP-Forming), EC 6.2.1.12
   ATP + CoA + Trans 4 Hydroxycinnamate -> AMP + Diphosphate + P coumaroyl CoA C30H38N7O18P3S1  (cytosol)
   Genes: WP_011003541.1

2. Enoyl CoA hydratasealdolase
   H2O + P coumaroyl CoA C30H38N7O18P3S1 -> Acetyl-CoA + 4-Hydroxybenzaldehyde  (cytosol)
   Genes: WP_011003539.1

3. 4 hydroxybenzoate NADPHoxygen oxidoreductase  3 hydroxylating, EC 1.14.13.33
   4-Hydroxybenzoate + H+ + NADPH + O2 -> H2O + NADP+ + 3,4-Dihydroxybenzoate  (cytosol)
   Genes: WP_011002169.1

4. Protocatechuate 3 4 dioxygenase, EC 1.13.11.3
   O2 + 3,4-Dihydroxybenzoate -> 2 H+ + Cis,cis-Butadiene-1,2,4-tricarboxylate  (cytosol)
   Genes: WP_011001390.1 and WP_019718855.1

5. MUCCY kt, EC 5.5.1.2
   H+ + Cis,cis-Butadiene-1,2,4-tricarboxylate -> 4-Carboxymuconolactone  (cytosol)
   Genes: WP_011002178.1

6. 4CMLCL kt, EC 4.1.1.44
   H+ + 4-Carboxymuconolactone -> CO2 + 5-Oxo-4,5-dihydrofuran-2-acetate  (cytosol)
   Genes: WP_011002176.1

7. 3-oxoadipate enol-lactone hydrolase, EC 3.1.1.24
   H2O + 5-Oxo-4,5-dihydrofuran-2-acetate -> H+ + 3-Oxoadipate  (cytosol)
   Genes: WP_011002177.1

8. 3-oxoadipate CoA-transferase, EC 2.8.3.6
   Succinyl-CoA + 3-Oxoadipate -> 3-Oxoadipyl-CoA + Succinate  (cytosol)
   Genes: WP_011002180.1 and WP_011002181.1

9. Feruloyl coenzyme A synthetase  AMP forming, EC 6.2.1.12
   ATP + CoA + 3,4-Dihydroxy-trans-cinnamate -> AMP + Diphosphate + Caffeoyl-CoA  (cytosol)
   Genes: WP_011003541.1

10. Enoyl CoA hydratasealdolase
   H2O + Caffeoyl-CoA -> Acetyl-CoA + 3,4-dihydroxybenzaldehyde  (cytosol)
   Genes: WP_011003539.1

11. VNDH 3
   H2O + NAD+ + 3,4-dihydroxybenzaldehyde -> 2 H+ + NADH + 3,4-Dihydroxybenzoate  (cytosol)
   Genes: WP_011003540.1

12. Dehydroshikimate dehydratase, EC 4.2.1.118
   3-Dehydroshikimate -> H2O + 3,4-Dihydroxybenzoate  (cytosol)
   Genes: WP_011004650.1

13. Feruloyl coenzyme A synthetase  AMP forming, EC 6.2.1.34
   ATP + CoA + Ferulate -> AMP + Diphosphate + Feruloyl-CoA  (cytosol)
   Genes: WP_011003541.1

14. Enoyl coa hydratasealdolase, EC 4.1.2.41
   H2O + Feruloyl-CoA -> Acetyl-CoA + Vanillin  (cytosol)
   Genes: WP_011003539.1

15. VanillinNAD oxidoreductase, EC 1.2.1.67
   H2O + NAD+ + Vanillin -> 2 H+ + NADH + Vanillate  (cytosol)
   Genes: WP_011003540.1

16. Vanillateoxygen oxidoreductase  demethylating, EC 1.14.13.82
   H+ + NADH + O2 + Vanillate -> Formaldehyde + H2O + NAD+ + 3,4-Dihydroxybenzoate  (cytosol)
   Genes: WP_011003536.1 and WP_011003537.1

Genes: WP_011002180.1, WP_011002181.1, WP_011003541.1, WP_011002176.1, WP_011002169.1, WP_011003539.1, WP_011004650.1, WP_011002178.1, WP_011002177.1, WP_011001390.1, WP_019718855.1, WP_011003540.1, WP_011003536.1, WP_011003537.1

Subsystem: Aromatic Compounds Degradation, B Ketoadipate pathway